Organism: Microcella putealis. Proteins placed by automatic annotation (unreviewed entries).

Sub-pathway: D-alanine from L-alanine
Step 1 of 1: alanine racemase (EC 5.1.1.1). Genes: EV141_1968 (A0A4Q7LPN1)
  L-alanine = D-alanine [RHEA:20249]

Pathway: D-alanine biosynthesis (amino-acid biosynthesis) in Microcella putealis.
